# Inositol phosphate metabolism - Gimesia panareensis
KEGG pathway gpn00562
Organism: Gimesia panareensis (Prokaryotes > Bacteria > Planctomycetota > Gimesia)
Projected from a reference pathway through KEGG orthologs, so not all of it need apply to this organism.
Class: Metabolism > Carbohydrate metabolism

Reactions:
- 1D-myo-Inositol 3-phosphate => myo-Inositol. 1D-myo-Inositol 3-phosphate + H2O <=> myo-Inositol + Orthophosphate (R01187, EC 3.1.3.25). Catalysed by myo-inositol-1(or 4)-monophosphatase: suhB (Pan110_11060).
- Inositol 1-phosphate => myo-Inositol. Inositol 1-phosphate + H2O <=> myo-Inositol + Orthophosphate (R01185, EC 3.1.3.25). Catalysed by myo-inositol-1(or 4)-monophosphatase: suhB.
- myo-Inositol <=> 2,4,6/3,5-Pentahydroxycyclohexanone. myo-Inositol + NAD+ <=> 2,4,6/3,5-Pentahydroxycyclohexanone + NADH + H+ (R01183, EC 1.1.1.18). Catalysed by myo-inositol 2-dehydrogenase / D-chiro-inositol 1-dehydrogenase: afr_1 (Pan110_02180), idhA (Pan110_33780), iolG_13 (Pan110_45490).
- Glycerone phosphate => D-Glyceraldehyde 3-phosphate. D-Glyceraldehyde 3-phosphate <=> Glycerone phosphate (R01015, EC 5.3.1.1). Catalysed by triosephosphate isomerase (TIM): Pan110_20290.
- myo-Inositol 4-phosphate => myo-Inositol. myo-Inositol 4-phosphate + H2O <=> myo-Inositol + Orthophosphate (R01186, EC 3.1.3.25). Catalysed by myo-inositol-1(or 4)-monophosphatase: suhB.
- D-Glucose 6-phosphate <=> 1D-myo-Inositol 3-phosphate (R07324, EC 5.5.1.4). Catalysed by myo-inositol-1-phosphate synthase: Pan110_08600.
- 1D-chiro-Inositol <=> 1-Keto-D-chiro-inositol. 1D-chiro-Inositol + NAD+ <=> 1-Keto-D-chiro-inositol + NADH + H+ (R09951, EC 1.1.1.369). Catalysed by myo-inositol 2-dehydrogenase / D-chiro-inositol 1-dehydrogenase: afr_1, idhA, iolG_13.
- 1-Keto-D-chiro-inositol <=> 2,4,6/3,5-Pentahydroxycyclohexanone (R09952, EC 5.3.99.11). Catalysed by 2-keto-myo-inositol isomerase: iolI_2 (Pan110_43670), iolI_3 (Pan110_60010).
